Organism: Inmirania thermothiophila. Proteins placed by automatic annotation (unreviewed entries).

Member: D-alanine--D-alanine ligase (EC 6.3.2.4). Genes: ddl (EDC57_2359, A0A3N1XXP0)
  2 D-alanine + ATP = D-alanyl-D-alanine + ADP + phosphate + H(+) [RHEA:11224]
Member: UDP-N-acetylmuramate dehydrogenase (EC 1.3.1.98). Genes: murB (EDC57_2358, A0A3N1XSR2)
  UDP-N-acetyl-alpha-D-muramate + NADP(+) = UDP-N-acetyl-3-O-(1-carboxyvinyl)-alpha-D-glucosamine + NADPH + H(+) [RHEA:12248]
Member: UDP-N-acetylmuramoyl-L-alanine--D-glutamate ligase (EC 6.3.2.9). Genes: murD (EDC57_2354, A0A3N1XWV7)
  UDP-N-acetyl-alpha-D-muramoyl-L-alanine + D-glutamate + ATP = UDP-N-acetyl-alpha-D-muramoyl-L-alanyl-D-glutamate + ADP + phosphate + H(+) [RHEA:16429]
Member: UDP-N-acetylglucosamine 1-carboxyvinyltransferase (EC 2.5.1.7). Genes: murA (EDC57_2451, A0A3N1XSZ2)
  phosphoenolpyruvate + UDP-N-acetyl-alpha-D-glucosamine = UDP-N-acetyl-3-O-(1-carboxyvinyl)-alpha-D-glucosamine + phosphate [RHEA:18681]
Member: UDP-N-acetylmuramate--L-alanine ligase (EC 6.3.2.8). Genes: murC (EDC57_2357, A0A3N1XSR4)
  UDP-N-acetyl-alpha-D-muramate + L-alanine + ATP = UDP-N-acetyl-alpha-D-muramoyl-L-alanine + ADP + phosphate + H(+) [RHEA:23372]
Member: UDP-N-acetylmuramoyl-L-alanyl-D-glutamate--2,6-diaminopimelate ligase (EC 6.3.2.13). Genes: murE (EDC57_2351, A0A3N1XSR0)
  UDP-N-acetyl-alpha-D-muramoyl-L-alanyl-D-glutamate + meso-2,6-diaminopimelate + ATP = UDP-N-acetyl-alpha-D-muramoyl-L-alanyl-gamma-D-glutamyl-meso-2,6-diaminopimelate + ADP + phosphate + H(+) [RHEA:23676]
Member: peptidoglycan glycosyltransferase (EC 2.4.99.28). Genes: ftsW (EDC57_2355, A0A3N1XSQ8), EDC57_0021 (A0A3N1Y5N3), mrdB (EDC57_0588, A0A3N1YBB2)
  [GlcNAc-(1->4)-Mur2Ac(oyl-L-Ala-gamma-D-Glu-L-Lys-D-Ala-D-Ala)](n)-di-trans,octa-cis-undecaprenyl diphosphate + beta-D-GlcNAc-(1->4)-Mur2Ac(oyl-L-Ala-gamma-D-Glu-L-Lys-D-Ala-D-Ala)-di-trans,octa-cis-undecaprenyl diphosphate = [GlcNAc-(1->4)-Mur2Ac(oyl-L-Ala-gamma-D-Glu-L-Lys-D-Ala-D-Ala)](n+1)-di-trans,octa-cis-undecaprenyl diphosphate + di-trans,octa-cis-undecaprenyl diphosphate + H(+) [RHEA:23708]
Member: UDP-N-acetylmuramoyl-tripeptide--D-alanyl-D-alanine ligase (EC 6.3.2.10). Genes: murF (EDC57_2352, A0A3N1XSQ6)
  D-alanyl-D-alanine + UDP-N-acetyl-alpha-D-muramoyl-L-alanyl-gamma-D-glutamyl-meso-2,6-diaminopimelate + ATP = UDP-N-acetyl-alpha-D-muramoyl-L-alanyl-gamma-D-glutamyl-meso-2,6-diaminopimeloyl-D-alanyl-D-alanine + ADP + phosphate + H(+) [RHEA:28374]
Member: phospho-N-acetylmuramoyl-pentapeptide-transferase (EC 2.7.8.13). Genes: mraY (EDC57_2353, A0A3N1XU32)
  UDP-N-acetyl-alpha-D-muramoyl-L-alanyl-gamma-D-glutamyl-meso-2,6-diaminopimeloyl-D-alanyl-D-alanine + di-trans,octa-cis-undecaprenyl phosphate = di-trans,octa-cis-undecaprenyl diphospho-N-acetyl-alpha-D-muramoyl-L-alanyl-D-glutamyl-meso-2,6-diaminopimeloyl-D-alanyl-D-alanine + UMP [RHEA:28386]
Member: undecaprenyldiphospho-muramoylpentapeptide beta-N-acetylglucosaminyltransferase (EC 2.4.1.227). Genes: murG (EDC57_2356, A0A3N1XSQ7)
  di-trans,octa-cis-undecaprenyl diphospho-N-acetyl-alpha-D-muramoyl-L-alanyl-D-glutamyl-meso-2,6-diaminopimeloyl-D-alanyl-D-alanine + UDP-N-acetyl-alpha-D-glucosamine = di-trans,octa-cis-undecaprenyl diphospho-[N-acetyl-alpha-D-glucosaminyl-(1->4)]-N-acetyl-alpha-D-muramoyl-L-alanyl-D-glutamyl-meso-2,6-diaminopimeloyl-D-alanyl-D-alanine + UDP + H(+) [RHEA:31227]
Other members. Genes: ftsI (EDC57_2350, A0A3N1XTT8), EDC57_1337 (A0A3N1XZX5), EDC57_0585 (A0A3N1Y789), mrdA (EDC57_0589, A0A3N1Y859), murJ (EDC57_1029, A0A3N1YBR9)

Pathway: peptidoglycan biosynthesis (cell wall biogenesis) in Inmirania thermothiophila.
